Pathway: Pyrimidine metabolism - Fervidibacillus halotolerans
KEGG pathway fhl00240
Organism: Fervidibacillus halotolerans (Prokaryotes > Bacteria > Bacilli > Fervidibacillus)
The steps and any description are KEGG's general ones. This genome's genes are matched to them by orthology.
Class: Metabolism > Nucleotide metabolism

Pyrimidine ribonucleotide biosynthesis, UMP => UDP/UTP,CDP/CTP (module M00052, complete in this genome):
(1) UMP <=> UDP. ATP + UMP <=> ADP + UDP (R00158, EC 2.7.4.22). Catalysed by uridylate kinase: pyrH (OE105_05585).
(2) UDP <=> UTP. ATP + UDP <=> ADP + UTP (R00156, EC 2.7.4.6). Catalysed by nucleoside-diphosphate kinase: ndk (OE105_06575).
(3) UTP => CTP. ATP + UTP + Ammonia <=> ADP + Orthophosphate + CTP (R00571, EC 6.3.4.2). Catalysed by CTP synthase: OE105_11595. Alternatively: ATP + UTP + L-Glutamine + H2O <=> ADP + Orthophosphate + CTP + L-Glutamate (R00573, EC 6.3.4.2). Catalysed by CTP synthase: OE105_11595.
(4) CTP <=> CDP. ATP + CDP <=> ADP + CTP (R00570, EC 2.7.4.6). Catalysed by nucleoside-diphosphate kinase: ndk.

Deoxyribonucleotide biosynthesis, ADP/GDP/CDP/UDP => dATP/dGTP/dCTP/dUTP (module M00053, complete in this genome):
(1) ADP => dADP. dADP + Thioredoxin disulfide + H2O <=> Thioredoxin + ADP (R02017, EC 1.17.4.1). Catalysed by ribonucleoside-diphosphate reductase alpha chain: OE105_07260; ribonucleoside-diphosphate reductase beta chain: OE105_13210.
(2) dADP => dATP. ATP + dADP <=> ADP + dATP (R01137, EC 2.7.4.6). Catalysed by nucleoside-diphosphate kinase: ndk.
(3) New starting compound: GDP => dGDP. dGDP + Thioredoxin disulfide + H2O <=> GDP + Thioredoxin (R02019, EC 1.17.4.1). Catalysed by ribonucleoside-diphosphate reductase alpha chain: OE105_07260; ribonucleoside-diphosphate reductase beta chain: OE105_13210.
(4) dGDP => dGTP. ATP + dGDP <=> ADP + dGTP (R01857, EC 2.7.4.6). Catalysed by nucleoside-diphosphate kinase: ndk.
(5) New starting compound: CDP => dCDP. dCDP + Thioredoxin disulfide + H2O <=> Thioredoxin + CDP (R02024, EC 1.17.4.1). Catalysed by ribonucleoside-diphosphate reductase alpha chain: OE105_07260; ribonucleoside-diphosphate reductase beta chain: OE105_13210.
(6) dCDP <=> dCTP. ATP + dCDP <=> ADP + dCTP (R02326, EC 2.7.4.6). Catalysed by nucleoside-diphosphate kinase: ndk.
(7) New starting compound: UDP => dUDP. dUDP + Thioredoxin disulfide + H2O <=> Thioredoxin + UDP (R02018, EC 1.17.4.1). Catalysed by ribonucleoside-diphosphate reductase alpha chain: OE105_07260; ribonucleoside-diphosphate reductase beta chain: OE105_13210.
(8) dUDP <=> dUTP. ATP + dUDP <=> ADP + dUTP (R02331, EC 2.7.4.6). Catalysed by nucleoside-diphosphate kinase: ndk.

Pyrimidine deoxyribonucleotide biosynthesis, UDP => dTTP (module M00938, partly present):
(1) UDP => dUDP. Reaction R02018 (OE105_07260, OE105_13210), as in step 7 of module M00053.
(2) dUDP <=> dUTP. Reaction R02331 (ndk), as in step 8 of module M00053.
(3) dUTP => dUMP. Reaction R02100. No gene is listed for this step.
(4) dUMP => dTMP. dUMP + 5,10-Methylenetetrahydrofolate <=> Dihydrofolate + dTMP (R02101, EC 2.1.1.45). Catalysed by thymidylate synthase: OE105_03910.
(5) dTMP => dTDP. ATP + dTMP <=> ADP + dTDP (R02094, EC 2.7.4.9). Catalysed by dTMP kinase: tmk (OE105_12315).
(6) dTDP <=> dTTP. ATP + dTDP <=> ADP + dTTP (R02093, EC 2.7.4.6). Catalysed by nucleoside-diphosphate kinase: ndk.

Further reactions:
- Uracil => UMP. UMP + Diphosphate <=> Uracil + 5-Phospho-alpha-D-ribose 1-diphosphate (R00966, EC 2.4.2.9). Catalysed by uracil phosphoribosyltransferase: upp (OE105_11495); pyrimidine operon attenuation protein / uracil phosphoribosyltransferase: pyrR (OE105_06065).
- UMP => Uridine. UMP + H2O <=> Uridine + Orthophosphate (R00963, EC 3.1.3.5). Catalysed by 5'/3'-nucleotidase: surE (OE105_01080); 5'-nucleotidase / UDP-sugar diphosphatase: OE105_10495.
- Uridine => UMP. ATP + Uridine <=> ADP + UMP (R00964, EC 2.7.1.48). Catalysed by uridine kinase: udk (OE105_07825).
- Uracil <=> Pseudouridine 5'-phosphate. Uracil + D-Ribose 5-phosphate <=> Pseudouridine 5'-phosphate + H2O (R01055, EC 4.2.1.70). Catalysed by pseudouridylate synthase: OE105_03050.
- Uridine => UMP. UTP + Uridine <=> UDP + UMP (R00967). Catalysed by uridine kinase: udk.
- Uridine => UMP. GTP + Uridine <=> GDP + UMP (R00968, EC 2.7.1.48). Catalysed by uridine kinase: udk.
- Uridine => UMP. ITP + Uridine <=> IDP + UMP (R00970). Catalysed by uridine kinase: udk.
- Uridine <=> Uracil. Uridine + Orthophosphate <=> Uracil + alpha-D-Ribose 1-phosphate (R01876, EC 2.4.2.2). Catalysed by pyrimidine-nucleoside phosphorylase: OE105_06890.
- Uridine => UMP. dGTP + Uridine <=> dGDP + UMP (R01880). Catalysed by uridine kinase: udk.
- Uridine => UMP. dTTP + Uridine <=> dTDP + UMP (R02097). Catalysed by uridine kinase: udk.
- Uridine => UMP. dCTP + Uridine <=> dCDP + UMP (R02327). Catalysed by uridine kinase: udk.
- Uridine => UMP. dUTP + Uridine <=> dUDP + UMP (R02332). Catalysed by uridine kinase: udk.
- dUMP => dUDP. ATP + dUMP <=> ADP + dUDP (R02098, EC 2.7.4.9). Catalysed by dTMP kinase: tmk.
- dUMP => Deoxyuridine. dUMP + H2O <=> Deoxyuridine + Orthophosphate (R02102, EC 3.1.3.5). Catalysed by 5'/3'-nucleotidase: surE; 5'-nucleotidase / UDP-sugar diphosphatase: OE105_10495.
- Deoxyuridine => dUMP. ATP + Deoxyuridine <=> ADP + dUMP (R02099, EC 2.7.1.21). Catalysed by thymidine kinase: OE105_11550.
- Deoxyuridine <=> Uracil. Deoxyuridine + Orthophosphate <=> Uracil + 2-Deoxy-D-ribose 1-phosphate (R02484, EC 2.4.2.2). Catalysed by pyrimidine-nucleoside phosphorylase: OE105_06890.
- dTMP => Thymidine. dTMP + H2O <=> Thymidine + Orthophosphate (R01569, EC 3.1.3.5). Catalysed by 5'/3'-nucleotidase: surE; 5'-nucleotidase / UDP-sugar diphosphatase: OE105_10495.
- Thymidine => dTMP. ATP + Thymidine <=> ADP + dTMP (R01567, EC 2.7.1.21). Catalysed by thymidine kinase: OE105_11550.
- Thymidine <=> Thymine + 2-Deoxy-D-ribose 1-phosphate. Thymidine + Orthophosphate <=> Thymine + 2-Deoxy-D-ribose 1-phosphate (R01570, EC 2.4.2.2). Catalysed by pyrimidine-nucleoside phosphorylase: OE105_06890.
- dTTP => dTMP. dTTP + H2O <=> dTMP + Diphosphate (R11323, EC 3.6.1.-). Catalysed by nucleoside triphosphate pyrophosphatase: OE105_08090.
- UTP => UMP. UTP + H2O <=> UMP + Diphosphate (R00662, EC 3.6.1.-). Catalysed by nucleoside triphosphate pyrophosphatase: OE105_08090.
- CTP => CMP. CTP + H2O <=> CMP + Diphosphate (R00515, EC 3.6.1.-). Catalysed by nucleoside triphosphate pyrophosphatase: OE105_08090.
- Cytosine <=> Cytidine. Cytidine + Orthophosphate <=> Cytosine + alpha-D-Ribose 1-phosphate (R02296, EC 2.4.2.2). Catalysed by pyrimidine-nucleoside phosphorylase: OE105_06890.
- Cytidine => CMP. ATP + Cytidine <=> ADP + CMP (R00513, EC 2.7.1.48). Catalysed by uridine kinase: udk.
- CMP => Cytidine. CMP + H2O <=> Cytidine + Orthophosphate (R00511, EC 3.1.3.5). Catalysed by 5'/3'-nucleotidase: surE; 5'-nucleotidase / UDP-sugar diphosphatase: OE105_10495.
- Cytidine => CMP. UTP + Cytidine <=> UDP + CMP (R00516). Catalysed by uridine kinase: udk.
- CMP <=> CDP. ATP + CMP <=> ADP + CDP (R00512, EC 2.7.4.25). Catalysed by CMP/dCMP kinase: cmk (OE105_06660).
- dCMP => dUMP. dCMP + H2O <=> dUMP + Ammonia (R01663, EC 3.5.4.12). Catalysed by dCMP deaminase: OE105_07720.
- dCMP => Deoxycytidine. dCMP + H2O <=> Deoxycytidine + Orthophosphate (R01664, EC 3.1.3.5). Catalysed by 5'/3'-nucleotidase: surE; 5'-nucleotidase / UDP-sugar diphosphatase: OE105_10495.
- Deoxycytidine => dCMP. ATP + Deoxycytidine <=> ADP + dCMP (R01666, EC 2.7.1.74). Catalysed by deoxyadenosine/deoxycytidine kinase: OE105_12215.
- dCMP <=> dCDP. ATP + dCMP <=> ADP + dCDP (R01665, EC 2.7.4.25). Catalysed by CMP/dCMP kinase: cmk.
- 2'-Deoxy-5-hydroxymethylcytidine-5'-diphosphate => 2'-Deoxy-5-hydroxymethylcytidine-5'-triphosphate. 2'-Deoxy-5-hydroxymethylcytidine-5'-diphosphate + ATP <=> 2'-Deoxy-5-hydroxymethylcytidine-5'-triphosphate + ADP (R00139, EC 2.7.4.6). Catalysed by nucleoside-diphosphate kinase: ndk.
- Deoxycytidine => Deoxyuridine. Deoxycytidine + H2O <=> Deoxyuridine + Ammonia (R02485, EC 3.5.4.5). Catalysed by cytidine deaminase: OE105_07575.
- Cytidine => CMP. GTP + Cytidine <=> GDP + CMP (R00517, EC 2.7.1.48). Catalysed by uridine kinase: udk.
- Cytidine => CMP. dATP + Cytidine <=> dADP + CMP (R01548). Catalysed by uridine kinase: udk.
- Cytidine => Uridine. Cytidine + H2O <=> Uridine + Ammonia (R01878, EC 3.5.4.5). Catalysed by cytidine deaminase: OE105_07575.
- Cytidine => CMP. dGTP + Cytidine <=> dGDP + CMP (R02091). Catalysed by uridine kinase: udk.
- Cytidine => CMP. dCTP + Cytidine <=> dCDP + CMP (R02371). Catalysed by uridine kinase: udk.
- Cytidine => CMP. dUTP + Cytidine <=> dUDP + CMP (R02372). Catalysed by uridine kinase: udk.
- 2',3'-Cyclic UMP => 3'-UMP. 2',3'-Cyclic UMP + H2O <=> 3'-UMP (R03538, EC 3.1.4.16). Catalysed by 2',3'-cyclic-nucleotide 2'-phosphodiesterase: OE105_05305.
- 3'-UMP => Uridine. 3'-UMP + H2O <=> Uridine + Orthophosphate (R01877, EC 3.1.3.6). Catalysed by 5'/3'-nucleotidase: surE.
- 2',3'-Cyclic CMP => 3'-CMP. 2',3'-Cyclic CMP + H2O <=> 3'-CMP (R03929, EC 3.1.4.16). Catalysed by 2',3'-cyclic-nucleotide 2'-phosphodiesterase: OE105_05305.
- 3'-CMP => Cytidine. 3'-CMP + H2O <=> Cytidine + Orthophosphate (R02370, EC 3.1.3.6). Catalysed by 5'/3'-nucleotidase: surE.

Compounds on the reference map, across all species:
UDP; DNA; RNA; CMP; CTP; L-Glutamine; UTP; Urea; beta-Alanine; UMP; Uracil; CDP; 5-Phospho-alpha-D-ribose 1-diphosphate; Carbamoyl phosphate; Thymine; Thymidine; 3-Oxopropanoate; dCMP; Orotate; Uridine; (S)-Dihydroorotate; dTDP; dTMP; dUMP; Cytosine; Malonate; 5,6-Dihydrouracil; N-Carbamoyl-L-aspartate; dCTP; dTTP; dUTP; Cytidine; Deoxyuridine; 2-Deoxy-D-ribose 1-phosphate; dCDP; Barbiturate; Deoxycytidine; 3',5'-Cyclic CMP; 3-Hydroxypropanoate; Orotidine 5'-phosphate; Pseudouridine 5'-phosphate; (R)-3-Amino-2-methylpropanoate; dUDP; 3'-UMP; Carbamate; Pseudouridine; Methylmalonate; 2',3'-Cyclic CMP; 2',3'-Cyclic UMP; 5-Methylcytosine; 3-Ureidopropionate; 5-Hydroxymethyldeoxycytidylate; 5-Methylbarbiturate; 3'-CMP; P1,P4-Bis(5'-uridyl) tetraphosphate; 2'-Deoxy-5-hydroxymethylcytidine-5'-diphosphate; 2'-Deoxy-5-hydroxymethylcytidine-5'-triphosphate; 3-Oxo-3-ureidopropanoate; (Z)-3-Ureidoacrylate peracid; (Z)-3-Peroxyaminoacrylate; Aminoacrylate; Ureidoacrylate; 3-Oxo-3-ureidoisobutyrate; (R)-5,6-Dihydrothymine; (R)-3-Ureidoisobutyrate; 3',5'-Cyclic UMP

Modules complete in this genome:
- Pyrimidine ribonucleotide biosynthesis, UMP => UDP/UTP,CDP/CTP (M00052)
- Deoxyribonucleotide biosynthesis, ADP/GDP/CDP/UDP => dATP/dGTP/dCTP/dUTP (M00053)

Related pathways:
- Pentose phosphate pathway; Arginine biosynthesis; Alanine, aspartate and glutamate metabolism; Valine, leucine and isoleucine degradation; beta-Alanine metabolism
